Biotin metabolism in Oleispira sp.
Subsystem of Oleispira_sp__MAG_03__testmultiplegenomes_RAST_fbamodel_SEED_model (TheMEMOLab/SalmonMicrobialGenomeAtlas_SMGA), a genome-scale metabolic model of Oleispira sp.. It holds 4 reactions and 4 genes.
The model file names no subsystems; reactions are grouped by the subsystem or pathway that their identifiers have in BiGG, VMH, KEGG or MetaCyc, so a group may be only a fragment of its pathway.

1. 6 Carboxyhexanoyl CoA L alanine C carboxyhexanoyltransferase decarboxylating (rxn02297_c0), EC 2.3.1.47
   L-Alanine + H+ + Pimeloyl-CoA -> CoA + CO2 + 8-Amino-7-oxononanoate  (cytosol_0)
   Genes: Oleispira_sp._MAG_03__testmultiplegenomes.RAST.CDS.2950

2. S-Adenosyl-L-methionine:8-amino-7-oxononanoate aminotransferase (rxn02312_c0), EC 2.6.1.62
   S-Adenosyl-L-methionine + 8-Amino-7-oxononanoate <-> 7-8-Diaminononanoate + S-Adenosyl-4-methylthio-2-oxobutanoate  (cytosol_0)
   Genes: Oleispira_sp._MAG_03__testmultiplegenomes.RAST.CDS.2951

3. 7,8-Diaminononanoate:carbon-dioxide cyclo-ligase (rxn02277_c0), EC 6.3.3.3
   ATP + CO2 + 7-8-Diaminononanoate -> ADP + Phosphate + 3 H+ + Dethiobiotin  (cytosol_0)
   Genes: Oleispira_sp._MAG_03__testmultiplegenomes.RAST.CDS.2947

4. pimelyl acyl carrier protein methyl ester hydrolase (rxn16573_c0), EC 3.1.1.85
   H2O + O-[S-(6-methoxycarbonylhexanoyl)pantetheine-4'-phosphoryl]-L-serine(1-) residue <-> Methanol + 7-Hydroxy-7-oxoheptanoyl-[acyl-carrier protein]  (cytosol_0)
   Genes: Oleispira_sp._MAG_03__testmultiplegenomes.RAST.CDS.2948

Genes: Oleispira_sp._MAG_03__testmultiplegenomes.RAST.CDS.2951, Oleispira_sp._MAG_03__testmultiplegenomes.RAST.CDS.2947, Oleispira_sp._MAG_03__testmultiplegenomes.RAST.CDS.2950, Oleispira_sp._MAG_03__testmultiplegenomes.RAST.CDS.2948